D-gluconate degradation in Lonchura striata

Class: Carbohydrate acid metabolism. Proteins placed by automatic annotation (unreviewed entries).

Member: gluconokinase (EC 2.7.1.12). Genes: IDNK (RLOC_00012665, A0A218V9J7)
  D-gluconate + ATP = 6-phospho-D-gluconate + ADP + H(+) [RHEA:19433]
